Protoheme biosynthesis in Paracellulophaga tyrosinoxydans

Class: Porphyrin-containing compound metabolism. Proteins placed by automatic annotation (unreviewed entries).

Sub-pathway: protoheme from protoporphyrin-IX
Step 1 of 1: protoporphyrin ferrochelatase (EC 4.98.1.1); coproporphyrin ferrochelatase (EC 4.99.1.9). Genes: hemH (SAMN05660703_0671, A0A1W1YMD0)
  heme b + 2 H(+) = protoporphyrin IX + Fe(2+) [RHEA:22584]
  Fe-coproporphyrin III + 2 H(+) = coproporphyrin III + Fe(2+) [RHEA:49572]
